Propanoate metabolism - Mya arenaria (softshell)
KEGG pathway maea00640
Organism: Mya arenaria (softshell) (Eukaryotes > Animals > other Protostomes > Mollusks)
The steps and any description are KEGG's general ones. This genome's genes are matched to them by orthology.
Only part of this genome's gene assignments is listed here.
Class: Metabolism > Carbohydrate metabolism

Propanoyl-CoA metabolism, propanoyl-CoA => succinyl-CoA (module M00741, complete in this genome)
1. Propanoyl-CoA => (S)-Methylmalonyl-CoA. ATP + Propanoyl-CoA + HCO3- <=> ADP + Orthophosphate + (S)-Methylmalonyl-CoA (R01859, EC 6.4.1.3). Catalysed by propionyl-CoA carboxylase alpha subunit: 128219863; propionyl-CoA carboxylase beta subunit: 128219598.
2. (S)-Methylmalonyl-CoA <=> (R)-Methylmalonyl-CoA. (R)-Methylmalonyl-CoA <=> (S)-Methylmalonyl-CoA (R02765, EC 5.1.99.1). Catalysed by methylmalonyl-CoA/ethylmalonyl-CoA epimerase: 128229258.
3. (R)-Methylmalonyl-CoA <=> Succinyl-CoA (R00833, EC 5.4.99.2). Catalysed by methylmalonyl-CoA mutase: 128232327.

Malonate semialdehyde pathway, propanoyl-CoA => acetyl-CoA (module M00013, partly present)
1. Propanoyl-CoA <=> Propenoyl-CoA. Electron-transferring flavoprotein + Propanoyl-CoA <=> Reduced electron-transferring flavoprotein + Propenoyl-CoA (R04432, EC 1.3.8.1). Catalysed by butyryl-CoA dehydrogenase: 128230088.
2. Propenoyl-CoA <=> 3-Hydroxypropionyl-CoA. 3-Hydroxypropionyl-CoA <=> Propenoyl-CoA + H2O (R03045, EC 4.2.1.17). Catalysed by enoyl-CoA hydratase: 128217923; enoyl-CoA hydratase / 3-hydroxyacyl-CoA dehydrogenase / 3,2-trans-enoyl-CoA isomerase: 128244732; enoyl-CoA hydratase / long-chain 3-hydroxyacyl-CoA dehydrogenase: 128213656.
3. 3-Hydroxypropionyl-CoA => 3-Hydroxypropanoate. 3-Hydroxypropanoate + CoA <=> 3-Hydroxypropionyl-CoA + H2O (R03158, EC 3.1.2.4). Catalysed by 3-hydroxyisobutyryl-CoA hydrolase: 128234559.
4. 3-Hydroxypropanoate <=> 3-Oxopropanoate. Reaction R01608.
5. 3-Oxopropanoate => Acetyl-CoA. Reaction R00705 or R00706.

Further reactions
Propanoyl-CoA <=> Propionyladenylate. Propionyladenylate + CoA <=> AMP + Propanoyl-CoA (R00926, EC 6.2.1.1, 6.2.1.17). Catalysed by acetyl-CoA synthetase: 128208774; propionyl-CoA synthetase: 128231511.
Propionyladenylate <=> Propanoate. ATP + Propanoate <=> Diphosphate + Propionyladenylate (R01354, EC 6.2.1.1, 6.2.1.17). Catalysed by acetyl-CoA synthetase: 128208774; propionyl-CoA synthetase: 128231511.
Thiamin diphosphate + 2-Oxobutanoate => 2-(alpha-Hydroxypropyl)thiamine diphosphate. 2-Oxobutanoate + Thiamin diphosphate <=> 2-(alpha-Hydroxypropyl)thiamine diphosphate + CO2 (R10996, EC 1.2.4.4). Catalysed by 2-oxoisovalerate dehydrogenase E1 component subunit alpha: 128207827; 2-oxoisovalerate dehydrogenase E1 component subunit beta: 128239169.
2-(alpha-Hydroxypropyl)thiamine diphosphate + Enzyme N6-(lipoyl)lysine <=> Enzyme N6-(S-propyldihydrolipoyl)lysine + Thiamin diphosphate (R10997, EC 1.2.4.4). Catalysed by 2-oxoisovalerate dehydrogenase E1 component subunit alpha: 128207827; 2-oxoisovalerate dehydrogenase E1 component subunit beta: 128239169.
Enzyme N6-(S-propyldihydrolipoyl)lysine => Enzyme N6-(dihydrolipoyl)lysine + Propanoyl-CoA. Propanoyl-CoA + Enzyme N6-(dihydrolipoyl)lysine <=> CoA + Enzyme N6-(S-propyldihydrolipoyl)lysine (R10998, EC 2.3.1.168). Catalysed by 2-oxoisovalerate dehydrogenase E2 component (dihydrolipoyl transacylase): 128214115.
Enzyme N6-(dihydrolipoyl)lysine => Enzyme N6-(lipoyl)lysine. Enzyme N6-(dihydrolipoyl)lysine + NAD+ <=> Enzyme N6-(lipoyl)lysine + NADH + H+ (R07618, EC 1.8.1.4). Catalysed by dihydrolipoyl dehydrogenase: 128218309.
beta-Alanine <=> 3-Oxopropanoate. beta-Alanine + 2-Oxoglutarate <=> 3-Oxopropanoate + L-Glutamate (R00908, EC 2.6.1.19). Catalysed by 4-aminobutyrate aminotransferase / (S)-3-amino-2-methylpropionate transaminase: 128219850, 128242798.
Acetyl-CoA => Malonyl-CoA. ATP + Acetyl-CoA + HCO3- <=> ADP + Orthophosphate + Malonyl-CoA (R00742, EC 6.4.1.2). Catalysed by acetyl-CoA carboxylase / biotin carboxylase 1: 128238740.
Malonyl-CoA => Acetyl-CoA. Malonyl-CoA <=> Acetyl-CoA + CO2 (R00233, EC 4.1.1.9). Catalysed by malonyl-CoA decarboxylase: 128236916.
(S)-Methylmalonyl-CoA => Propanoyl-CoA. (S)-Methylmalonyl-CoA <=> Propanoyl-CoA + CO2 (R00923, EC 4.1.1.-). Catalysed by ethylmalonyl-CoA/methylmalonyl-CoA decarboxylase: 128214581.
Succinate <=> Succinyl-CoA. GTP + Succinate + CoA <=> GDP + Orthophosphate + Succinyl-CoA (R00432, EC 6.2.1.4). Catalysed by succinyl-CoA synthetase alpha subunit: 128212228.

Modules complete in this genome
Propanoyl-CoA metabolism, propanoyl-CoA => succinyl-CoA (M00741)
